L-tryptophan biosynthesis in Sulfolobus acidocaldarius DSM 639

Class: Amino-acid biosynthesis. Proteins placed by automatic annotation (unreviewed entries).

Sub-pathway: L-tryptophan from chorismate
Step 1 of 5: anthranilate synthase (EC 4.1.3.27). Genes: trpE (Saci_1425, Q4J8X5)
  chorismate + L-glutamine = anthranilate + pyruvate + L-glutamate + H(+) [RHEA:21732]
Step 5 of 5: tryptophan synthase (EC 4.2.1.20). Genes: trpB1 (Saci_1421, Q4J8Y0)
  (1S,2R)-1-C-(indol-3-yl)glycerol 3-phosphate + L-serine = D-glyceraldehyde 3-phosphate + L-tryptophan + H2O [RHEA:10532]
